Reactions with no subsystem in unclassified Ruminococcus (metagenomic species pangenome msp_0434) (part 1 of 2)
Subsystem of Gut microbiome atlas model msp_0434, a genome-scale metabolic model of unclassified Ruminococcus (metagenomic species pangenome msp_0434). It holds 392 reactions.

1. CoA:NAD+ oxidoreductase (rxn00067), EC 1.8.1.14
   NADH + H+ + CoA-disulfide => NAD + 2 CoA  (cytosol)

2. Triphosphate phosphohydrolase (rxn00106), EC 3.6.1.25, 3.6.1.1
   Phosphate + PPi => H2O + Triphosphate  (cytosol)

3. ATP:polyphosphate phosphotransferase (rxn00104), EC 2.7.4.1
   ADP + H+ + Triphosphate => ATP + PPi  (cytosol)

4. adenylate kinase (Inorganic triphosphate) (rxn10052), EC 2.7.4.3
   AMP + H+ + Triphosphate <=> ADP + PPi  (cytosol)

5. Adenosine 3',5'-bisphosphate 3'(2')-phosphohydrolase (rxn00137), EC 3.1.3.7
   H2O + Adenosine 3-5-bisphosphate => Phosphate + AMP + H+  (cytosol)

6. D-Glucose-6-phosphate ketol-isomerase (rxn00558), EC 5.3.1.9
   D-glucose-6-phosphate <=> D-fructose-6-phosphate  (cytosol)

7. Pyrophosphate:D-fructose-6-phosphate 1-phosphotransferase (rxn00551), EC 2.7.1.90
   PPi + D-fructose-6-phosphate => Phosphate + H+ + D-fructose-1,6-bisphosphate  (cytosol)

8. CTP:D-fructose-6-phosphate 1-phosphotransferase (rxn00554), EC 2.7.1.11
   CTP + D-fructose-6-phosphate => CDP + D-fructose-1,6-bisphosphate  (cytosol)

9. CTP:pyruvate O2-phosphotransferase (rxn00411), EC 2.7.1.40
   Phosphoenolpyruvate + CDP => Pyruvate + CTP  (cytosol)

10. 2-Acetolactate pyruvate-lyase (carboxylating) (rxn02185), EC 2.2.1.6
   TPP + ALCTT <=> Pyruvate + 2-Hydroxyethyl-ThPP  (cytosol)

11. rxn05938, EC 1.2.7.1
   CoA + Pyruvate + Oxidizedferredoxin => CO2 + Acetyl-CoA + H+ + Reducedferredoxin  (cytosol)

12. Acetyl-CoA:maltose O-acetyltransferase (rxn01133), EC 2.3.1.79
   Acetyl-CoA + Maltose => CoA + Acetyl-maltose  (cytosol)

13. Acetyl-CoA:kanamycin-B N6'-acetyltransferase (rxn01379), EC 2.3.1.82
   Acetyl-CoA + Bekanamycin => CoA + H+ + N6'-Acetylkanamycin-B  (cytosol)

14. Acetyl-CoA:chloramphenicol O3-acetyltransferase (rxn02199), EC 2.3.1.28
   Acetyl-CoA + Chloramphenicol => CoA + Chloramphenicol 3-acetate  (cytosol)

15. Acyl-CoA:beta-D-galactoside 6-acetyltransferase (rxn06190), EC 2.3.1.18
   Acetyl-CoA + beta-D-Galactoside => CoA + 6-Acetyl-beta-D-galactoside  (cytosol)

16. Acetyl-CoA:carbon-dioxide ligase (ADP-forming) (rxn06673), EC 6.4.1.2
   Acetyl-CoA + Carboxybiotin-carboxyl-carrier protein => Malonyl-CoA + Holo-[carboxylase]  (cytosol)

17. Biomass_Bacteria
   54.613 H2O + 59.98 ATP + 0.001787 NAD + 4.5e-05 NADH + 0.000335 NADPH + 0.000112 NADP + 0.000168 CoA + 0.01128 NH3 + 0.000223 FAD + 0.000223 Pyridoxal phosphate + 0.000223 S-Adenosyl-L-methionine + 0.000279 Acetyl-CoA + 0.2557 L-Glutamate + 0.000223 Heme + 0.003008 Mn2+ + 0.5953 Glycine + 0.003008 Zn2+ + 0.4991 L-Alanine + 0.2091 GTP + 0.3334 L-Lysine + 0.2342 L-Aspartate + 0.000223 GSH + 0.00376 Sulfate + 0.2874 L-Arginine + 0.1298 CTP + 0.2557 L-Glutamine + 0.2097 L-Serine + 0.000223 TPP + 0.003008 Cu2+ + 0.1493 L-Methionine + 0.1401 UTP + 0.004512 Ca2+ + 0.05523 L-Tryptophan + 0.18 L-Phenylalanine + 0.134 L-Tyrosine + 3.1e-05 Malonyl-CoA + 9.8e-05 Succinyl-CoA + 0.08899 L-Cysteine + 0.000223 Tetrahydrofolate + 0.004512 Cl- + 0.4378 L-Leucine + 0.02481 dATP + 0.03327 Putrescine + 0.0921 L-Histidine + 0.000223 5-10-Methylenetetrahydrofolate + 0.2148 L-Proline + 0.2342 L-Asparagine + 0.003008 Co2+ + 0.4119 L-Valine + 0.2465 L-Threonine + 0.000223 10-Formyltetrahydrofolate + 0.000223 Chorismate + 0.000223 Riboflavin + 0.02561 dGTP + 0.007519 Mg + 0.006744 Spermidine + 0.2823 L-Isoleucine + 0.000223 5-Methyltetrahydrofolate + 0.02561 dCTP + 0.02481 TTP + 0.000223 Siroheme + 5.5e-05 Bactoprenyl diphosphate + 0.006767 Fe2+ + 0.006767 fe3 + 0.001345 two linked disacharide tripeptide murein units (uncrosslinked, middle of chain) + 0.000605 two disacharide linked murein units, tripeptide crosslinked tetrapeptide (A2pm->D-ala) (middle of chain) + 0.005381 two linked disacharide tetrapeptide murein units (uncrosslinked, middle of chain) + 0.005448 two disacharide linked murein units, tetrapeptide corsslinked tetrapeptide (A2pm->D-ala) (middle of chain) + 0.000673 three disacharide linked murein units (tetrapeptide crosslinked tetrapeptide (A2pm->D-ala) & tetrapeptide corsslinked tetrapeptide (A2pm->D-ala)) (middle of chain) => 59.81 ADP + 58.8062 Phosphate + 0.7498 PPi + 59.81 H+ + Biomass  (cytosol)

18. Acetyl-CoA:S-substituted L-cysteine N-acetyltransferase (rxn06824), EC 2.3.1.80
   Acetyl-CoA + R-S-Alanine => CoA + Mercapturonate  (cytosol)

19. D-glucose O-acetyltransferase (rxn08607), EC 2.3.1.79
   Acetyl-CoA + D-Glucose => CoA + 6-Acetyl-D-glucose  (cytosol)

20. Spermidine acetyltransferase (N8) (rxn09265), EC 2.3.1.57
   Acetyl-CoA + Spermidine => CoA + H+ + N8-Acetylspermidine  (cytosol)

21. Spermidine acetyltransferase (spermine) (rxn09949), EC 2.3.1.57
   2 Acetyl-CoA + Spermine => 2 CoA + 2 H+ + N1,N12-Diacetylspermine  (cytosol)

22. Acetyl-CoA:histone acetyltransferase (rxn11984), EC 2.3.1.48
   Acetyl-CoA + Histone-L-lysine => CoA + Acetylhistone  (cytosol)

23. acetyl-CoA:phosphinothricin N-acetyltransferase (rxn14279), EC 2.3.1.183
   Acetyl-CoA + Phosphinothricin <=> CoA + N-Acetylphinothricin  (cytosol)

24. L-Glutamate:ferredoxin oxidoreductase (transaminating) (rxn05760), EC 1.4.7.1
   2 L-Glutamate + Oxidizedferredoxin <=> 2-Oxoglutarate + L-Glutamine + 2 H+ + Reducedferredoxin  (cytosol)

25. Oxalosuccinate:NADP+ oxidoreductase (decarboxylating) (rxn05794), EC 1.1.1.42
   NADPH + CO2 + 2-Oxoglutarate => NADP + 2 H+ + Oxalosuccinate  (cytosol)

26. 2-oxoglutarate synthase (rev) (rxn05939), EC 1.2.7.3
   CO2 + H+ + Succinyl-CoA + Reducedferredoxin <=> CoA + 2-Oxoglutarate + Oxidizedferredoxin  (cytosol)

27. rxn11732, EC 1.1.1.95
   NADH + 2-Oxoglutarate + H+ => NAD + 2-Hydroxyglutarate  (cytosol)

28. Reduced ferredoxin:H+ oxidoreductase (rxn05759), EC 1.12.7.2
   2 Oxidizedferredoxin + H2 => 2 H+ + 2 Reducedferredoxin  (cytosol)

29. Ferredoxin:NADP+ oxidoreductase (rxn05937), EC 1.18.1.2
   NADP + H+ + Reducedferredoxin <=> NADPH + Oxidizedferredoxin  (cytosol)

30. 2-oxobutanoate:ferredoxin 2-oxidoreductase (CoA-propionylating) (rxn05940), EC 1.2.7.1, 1.2.7.2
   CoA + 2-Oxobutyrate + Oxidizedferredoxin <=> CO2 + H+ + Propionyl-CoA + Reducedferredoxin  (cytosol)

31. 3-(indol-3-yl)pyruvate:ferredoxin oxidoreductase (rxn07193), EC 1.2.7.8
   CO2 + H+ + S-2-(Indol-3-yl)acetyl-CoA + Reducedferredoxin => CoA + Indolepyruvate + Oxidizedferredoxin  (cytosol)

32. Phosphoenolpyruvate:protein-L-histidine N-pros-phosphotransferase (rxn06200), EC 2.7.3.9
   Pyruvate + H+ + Protein N-pros-phosphohistidine => Phosphoenolpyruvate + Protein histidine  (cytosol)

33. UTP:pyruvate O2-phosphotransferase (rxn00460), EC 2.7.1.40
   UDP + Phosphoenolpyruvate => Pyruvate + UTP  (cytosol)

34. PDH2 (rxn10951), EC 1.2.7.1
   CoA + Pyruvate + FMN + H+ => CO2 + Acetyl-CoA + FMNH2  (cytosol)

35. TMDSf (rxn11007), EC 2.1.1.45
   5-10-Methylenetetrahydrofolate + dUMP + FMNH2 <=> FMN + Tetrahydrofolate + dTMP  (cytosol)

36. 5,6,7,8-Tetrahydrofolate:NAD+ oxidoreductase (rxn00685), EC 1.5.1.3
   NAD + Tetrahydrofolate => NADH + 3 H+ + Folate  (cytosol)

37. 5,6,7,8-Tetrahydrofolate:NADP+ oxidoreductase (rxn00687), EC 1.5.1.3
   NADP + Tetrahydrofolate => NADPH + 3 H+ + Folate  (cytosol)

38. rxn90004, EC 2.7.1.40
   Pyruvate + dCTP <=> Phosphoenolpyruvate + dCDP  (cytosol)

39. ITP:pyruvate O2-phosphotransferase (rxn00517), EC 2.7.1.40
   Phosphoenolpyruvate + IDP => Pyruvate + ITP  (cytosol)

40. rxn90005, EC 2.7.1.40
   Pyruvate + TTP <=> Phosphoenolpyruvate + dTDP  (cytosol)

41. ITP:D-fructose-6-phosphate 1-phosphotransferase (rxn00557), EC 2.7.1.11
   ITP + D-fructose-6-phosphate => IDP + D-fructose-1,6-bisphosphate  (cytosol)

42. adentylate kinase (ITP) (rxn08067), EC 2.7.4.3
   AMP + ITP <=> ADP + IDP  (cytosol)

43. ITP:Sedoheptulose 7-phosphate 1-phosphotransferase (rxn01348), EC 2.7.1.11
   ITP + Sedoheptulose7-phosphate => IDP + Sedoheptulose 1,7-bisphosphate  (cytosol)

44. UTP:D-fructose-6-phosphate 1-phosphotransferase (rxn00556), EC 2.7.1.11
   UTP + D-fructose-6-phosphate => UDP + D-fructose-1,6-bisphosphate  (cytosol)

45. UTP:Sedoheptulose 7-phosphate 1-phosphotransferase (rxn01347), EC 2.7.1.11
   UTP + Sedoheptulose7-phosphate => UDP + Sedoheptulose 1,7-bisphosphate  (cytosol)

46. UDP-N-acetylglucosamine diphosphorylase (rxn09486), EC 2.7.7.23
   UTP + N-Acetyl-D-glucosamine1-phosphate <=> PPi + UDP-N-acetyl-D-galactosamine  (cytosol)

47. UDP-N-acetyl-D-galactosamine pyrophosphohydrolase (periplasm) (rxn09340), EC 3.6.1.45
   H2O + UDP-N-acetyl-D-galactosamine => UMP + N-Acetyl-D-galactosamine 1-phosphate  (cytosol)

48. UDPMurAc(oyl-L-Ala-D-gamma-Glu-L-Lys-D-Ala-D-Ala):undecaprenyl- (rxn03902), EC 2.7.8.13
   Undecaprenylphosphate + UDP-N-acetylmuramoyl-L-alanyl-D-glutamyl-L-lysyl-D-alanyl-D-alanine <=> UMP + N-acetylmuramoyl-L-alanyl-D-glutamyl-L-lysyl-D-alanyl-D-alanine-diphosphoundecaprenol  (cytosol)

49. UDP-N-acetylglucosamine-N-acetylmuramyl-(pentapeptide)pyrophosphoryl-undecaprenol N-acetylglucosamine transferase (rxn03405), EC 2.4.1.227
   UDP-N-acetylglucosamine + N-acetylmuramoyl-L-alanyl-D-glutamyl-L-lysyl-D-alanyl-D-alanine-diphosphoundecaprenol <=> UDP + Undecaprenyl-diphospho-N-acetylmuramoyl-(N-acetylglucosamine)-L-alanyl-D-glutamyl-L-lysyl-D-alanyl-D-alanine  (cytosol)

50. Undecaprenyl-diphospho-N-acetylmuramoyl-(N-acetylglucosamine)- (rxn03406), EC 6.3.1.2
   ATP + NH3 + Undecaprenyl-diphospho-N-acetylmuramoyl-(N-acetylglucosamine)-L-alanyl-D-glutamyl-L-lysyl-D-alanyl-D-alanine => ADP + Phosphate + H+ + Undecaprenyl-diphospho-N-acetylmuramoyl-(N-acetylglucosamine)-L-alanyl-D-glutaminyl-L-lysyl-D-alanyl-D-alanine  (cytosol)

51. (S)-2-Aceto-2-hydroxybutanoate pyruvate-lyase (carboxylating) (rxn03194), EC 2.2.1.6
   2-Oxobutyrate + 2-Hydroxyethyl-ThPP => TPP + 2-Aceto-2-hydroxybutanoate  (cytosol)

52. D-xylulose-5-phosphate:thiamin diphosphate (rxn04676), EC 2.2.1.1, 2.2.1.3
   TPP + D-Xylulose5-phosphate <=> Glyceraldehyde3-phosphate + 2-(1,2-Dihydroxyethyl)-TPP  (cytosol)

53. D-Sedoheptulose-7-phosphate:thiamin diphosphate (rxn04678), EC 2.2.1.1
   TPP + Sedoheptulose7-phosphate <=> ribose-5-phosphate + 2-(1,2-Dihydroxyethyl)-TPP  (cytosol)

54. CTP:Sedoheptulose 7-phosphate 1-phosphotransferase (rxn01346), EC 2.7.1.11
   CTP + Sedoheptulose7-phosphate => CDP + Sedoheptulose 1,7-bisphosphate  (cytosol)

55. CDP-diacylglycerol synthetase (n-C12:0) (rxn08306), EC 2.7.7.41
   CTP + 1,2-didodecanoyl-sn-glycerol 3-phosphate <=> PPi + CDP-1,2-didodecanoylglycerol  (cytosol)

56. Phosphatidylglycerol synthase (n-C12:0) (rxn09108), EC 2.7.8.5
   Glycerol-3-phosphate + CDP-1,2-didodecanoylglycerol <=> CMP + Phosphatidylglycerophosphate didodecanoyl  (cytosol)

57. CDP-diacylglycerol synthetase (n-C14:0) (rxn08307), EC 2.7.7.41
   CTP + 1,2-ditetradecanoyl-sn-glycerol 3-phosphate <=> PPi + CDP-1,2-ditetradecanoylglycerol  (cytosol)

58. Phosphatidylglycerol synthase (n-C14:0) (rxn09109), EC 2.7.8.5
   Glycerol-3-phosphate + CDP-1,2-ditetradecanoylglycerol <=> CMP + Phosphatidylglycerophosphate ditetradecanoyl  (cytosol)

59. CDP-diacylglycerol synthetase (n-C14:1) (rxn08308), EC 2.7.7.41
   CTP + 1,2-ditetradec-7-enoyl-sn-glycerol 3-phosphate <=> PPi + CDP-1,2-ditetradec-7-enoylglycerol  (cytosol)

60. Phosphatidylglycerol synthase (n-C14:1) (rxn09110), EC 2.7.8.5
   Glycerol-3-phosphate + CDP-1,2-ditetradec-7-enoylglycerol <=> CMP + Phosphatidylglycerophosphate ditetradec-7-enoyl  (cytosol)

61. CDP-diacylglycerol synthetase (n-C16:0) (rxn08309), EC 2.7.7.41
   CTP + 1,2-dihexadecanoyl-sn-glycerol 3-phosphate <=> PPi + CDP-1,2-dihexadecanoylglycerol  (cytosol)

62. Phosphatidylglycerol synthase (n-C16:0) (rxn09111), EC 2.7.8.5
   Glycerol-3-phosphate + CDP-1,2-dihexadecanoylglycerol => CMP + Phosphatidylglycerophosphate dihexadecanoyl  (cytosol)

63. CDP-diacylglycerol synthetase (n-C16:1) (rxn08310), EC 2.7.7.41
   CTP + 1,2-dihexadec-9-enoyl-sn-glycerol 3-phosphate <=> PPi + CDP-1,2-dihexadec-9-enoylglycerol  (cytosol)

64. Phosphatidylglycerol synthase (n-C16:1) (rxn09112), EC 2.7.8.5
   Glycerol-3-phosphate + CDP-1,2-dihexadec-9-enoylglycerol <=> CMP + Phosphatidylglycerophosphate dihexadec-9-enoyl  (cytosol)

65. CDP-diacylglycerol synthetase (n-C18:0) (rxn08311), EC 2.7.7.41
   CTP + 1,2-dioctadecanoyl-sn-glycerol 3-phosphate <=> PPi + CDP-1,2-dioctadecanoylglycerol  (cytosol)

66. Phosphatidylglycerol synthase (n-C18:0) (rxn09113), EC 2.7.8.5
   Glycerol-3-phosphate + CDP-1,2-dioctadecanoylglycerol <=> CMP + Phosphatidylglycerophosphate dioctadecanoyl  (cytosol)

67. CDP-diacylglycerol synthetase (n-C18:1) (rxn08312), EC 2.7.7.41
   CTP + 1,2-dioctadec-11-enoyl-sn-glycerol 3-phosphate <=> PPi + CDP-1,2-dioctadec-11-enoylglycerol  (cytosol)

68. Phosphatidylglycerol synthase (n-C18:1) (rxn09114), EC 2.7.8.5
   Glycerol-3-phosphate + CDP-1,2-dioctadec-11-enoylglycerol <=> CMP + Phosphatidylglycerophosphate dioctadec-11-enoyl  (cytosol)

69. ribonucleoside-triphosphate reductase (CTP) (flavodoxin) (rxn09237)
   CTP + flavodoxin (reduced) <=> H2O + dCTP + flavodoxin (oxidized)  (cytosol)

70. flavodoxin reductase (NADPH) (rxn08519), EC 1.18.1.2
   NADPH + H+ + flavodoxin (oxidized) <=> NADP + flavodoxin (reduced)  (cytosol)

71. ribonucleoside-triphosphate reductase (ATP) (flavodoxin) (rxn09235)
   ATP + flavodoxin (reduced) <=> H2O + dATP + flavodoxin (oxidized)  (cytosol)

72. rxn90003, EC 2.7.2.3
   H+ + dATP + 3-Phosphoglycerate <=> dADP + 1,3-Bisphospho-D-glycerate  (cytosol)

73. rxn90002, EC 2.7.2.3
   H+ + 3-Phosphoglycerate + dGTP <=> 1,3-Bisphospho-D-glycerate + dGDP  (cytosol)

74. mevalonate kinase (ctp) (rxn09616), EC 2.7.1.36
   CTP + Mevalonic acid => CDP + 5-phosphomevalonate  (cytosol)

75. phosphopantothenate-cysteine ligase (rxn10003), EC 6.3.2.5
   CTP + L-Cysteine + 4-phosphopantothenate => Phosphate + H+ + CDP + (R)-4'-Phosphopantothenoyl-L-cysteine  (cytosol)

76. isoheptadecanoyl-phosphatidate cytidylyltransferase (rxn10220), EC 2.7.7.41
   CTP + 1,2-diisoheptadecanoyl-sn-glycerol 3-phosphate <=> PPi + CDP-1,2-diisoheptadecanoylglycerol  (cytosol)

77. isoheptadecanoyl-CDPdiacylglycerol:sn-glycerol-3-phosphate 3-phosphatidyltransferase (rxn10259), EC 2.7.8.5
   Glycerol-3-phosphate + CDP-1,2-diisoheptadecanoylglycerol => CMP + Diisoheptadecanoylphosphatidylglycerophosphate  (cytosol)

78. anteisoheptadecanoyl-phosphatidate cytidylyltransferase (rxn10221), EC 2.7.7.41
   CTP + 1,2-dianteisoheptadecanoyl-sn-glycerol 3-phosphate <=> PPi + CDP-1,2-dianteisoheptadecanoylglycerol  (cytosol)

79. anteisoheptadecanoyl-CDPdiacylglycerol:sn-glycerol-3-phosphate 3-phosphatidyltransferase (rxn10260), EC 2.7.8.5
   Glycerol-3-phosphate + CDP-1,2-dianteisoheptadecanoylglycerol => CMP + Dianteisoheptadecanoylphosphatidylglycerophosphate  (cytosol)

80. isotetradecanoyl-phosphatidate cytidylyltransferase (rxn10222), EC 2.7.7.41
   CTP + 1,2-diisotetradecanoyl-sn-glycerol 3-phosphate <=> PPi + CDP-1,2-diisotetradecanoylglycerol  (cytosol)

81. isotetradecanoyl-CDPdiacylglycerol:sn-glycerol-3-phosphate 3-phosphatidyltransferase (rxn10261), EC 2.7.8.5
   Glycerol-3-phosphate + CDP-1,2-diisotetradecanoylglycerol => CMP + Diisotetradecanoylphosphatidylglycerophosphate  (cytosol)

82. isopentadecanoyl-phosphatidate cytidylyltransferase (rxn10223), EC 2.7.7.41
   CTP + 1,2-diisopentadecanoyl-sn-glycerol 3-phosphate <=> PPi + CDP-1,2-diisopentadecanoylglycerol  (cytosol)

83. isopentadecanoyl-CDPdiacylglycerol:sn-glycerol-3-phosphate 3-phosphatidyltransferase (rxn10262), EC 2.7.8.5
   Glycerol-3-phosphate + CDP-1,2-diisopentadecanoylglycerol => CMP + Diisopentadecanoylphosphatidylglycerophosphate  (cytosol)

84. anteisopentadecanoyl-phosphatidate cytidylyltransferase (rxn10224), EC 2.7.7.41
   CTP + 1,2-dianteisopentadecanoyl-sn-glycerol 3-phosphate <=> PPi + CDP-1,2-dianteisopentadecanoylglycerol  (cytosol)

85. anteisopentadecanoyl-CDPdiacylglycerol:sn-glycerol-3-phosphate 3-phosphatidyltransferase (rxn10263), EC 2.7.8.5
   Glycerol-3-phosphate + CDP-1,2-dianteisopentadecanoylglycerol => CMP + Dianteisopentadecanoylphosphatidylglycerophosphate  (cytosol)

86. isohexadecanoyl-phosphatidate cytidylyltransferase (rxn10225), EC 2.7.7.41
   CTP + 1,2-diisohexadecanoyl-sn-glycerol 3-phosphate <=> PPi + CDP-1,2-diisohexadecanoylglycerol  (cytosol)

87. isohexadecanoyl-CDPdiacylglycerol:sn-glycerol-3-phosphate 3-phosphatidyltransferase (rxn10264), EC 2.7.8.5
   Glycerol-3-phosphate + CDP-1,2-diisohexadecanoylglycerol => CMP + Diisohexadecanoylphosphatidylglycerophosphate  (cytosol)

88. D-Mannose-6-phosphate ketol-isomerase (rxn00559), EC 5.3.1.8
   D-mannose-6-phosphate <=> D-fructose-6-phosphate  (cytosol)

89. trans-1,2-dihydrobenzene-1,2-diol:NADP+ oxidoreductase (rxn00585), EC 1.3.1.20
   NADP + trans-1,2-Dihydrobenzene-1,2-diol => NADPH + H+ + Catechol  (cytosol)

90. Glycerone phosphate phosphohydrolase (alkaline optimum) (rxn00743), EC 3.1.3.1
   H2O + Glycerone-phosphate => Phosphate + H+ + Glycerone  (cytosol)

91. 5-Methyltetrahyfrofolate:(acceptor) oxidoreductase (rxn00909), EC 1.5.1.20, 1.7.99.5
   5-10-Methylenetetrahydrofolate + FADH2 <=> FAD + 5-Methyltetrahydrofolate  (cytosol)

92. S-(5-deoxy-D-ribos-5-yl)-L-homocysteine homocysteine-lyase (rxn00955), EC 4.4.1.21
   H2O + S-Ribosylhomocysteine => D-Ribose + Homocysteine  (cytosol)

93. citrate hydro-lyase (rxn00973), EC 4.2.1.3
   Citrate <=> Isocitrate  (cytosol)

94. alpha-D-Glucosiduronate glucuronohydrolase (rxn01078), EC 3.2.1.139
   H2O + alpha-D-Glucuronoside => Alcohol + Glucuronate  (cytosol)

95. Bilirubin beta-diglucuronide glucuronosohydrolase (rxn11641), EC 1.-.-.-, 3.2.1.31
   2 H2O + 6 H+ + Bilirubin-bisglucuronoside + Donor <=> 2 Glucuronate + D-Urobilinogen + Oxidized donor  (cytosol)

96. Lactose 6-phosphate galactohydrolase (rxn01228), EC 3.2.1.23
   H2O + Lactose-6-phosphate => Phosphate + H+ + LACT  (cytosol)

97. Lactose galactohydrolase (rxn00816), EC 3.2.1.108, 3.2.1.23
   H2O + LACT => D-Glucose + Galactose  (cytosol)

98. Amylomaltase (maltohexaose) (rxn08129), EC 2.4.1.25
   Maltose + Maltohexaose <=> D-Glucose + Maltoheptaose  (cytosol)

99. Glucokinase (rxn09502), EC 2.7.1.2
   ATP + D-Glucose => ADP + beta-D-Glucose 6-phosphate  (cytosol)

100. beta-glucosidase (methyl-alpha-D-glucoside) (rxn09978), EC 3.2.1.21
   H2O + alpha-Methyl-D-glucoside <=> D-Glucose + Methanol  (cytosol)

101. beta-glucosidase (rxn09979), EC 3.2.1.21
   H2O + beta-Methylglucoside <=> D-Glucose + Methanol  (cytosol)

102. Protein-L-glutamate-O4-methyl-ester acylhydrolase (rxn06196), EC 3.1.1.61
   H2O + Protein glutamate methyl ester <=> H+ + Methanol + Protein glutamate  (cytosol)

103. S-Adenosyl-L-methionine:protein-L-glutamate O-methyltransferase (rxn06195), EC 2.1.1.80
   S-Adenosyl-L-methionine + Protein glutamate => S-Adenosyl-homocysteine + Protein glutamate methyl ester  (cytosol)

104. S-adenosyl-L-methionine:arsenite As-methyltransferase (rxn04009), EC 2.1.1.137
   S-Adenosyl-L-methionine + Arsenite <=> S-Adenosyl-homocysteine + 2 H+ + Methylarsonate  (cytosol)

105. uroporphyrinogen methyltransferase (rxn09557), EC 2.1.1.107
   2 S-Adenosyl-L-methionine + UroporphyrinogenIII <=> 2 S-Adenosyl-homocysteine + 4 H+ + Sirohydrochlorin  (cytosol)

106. S-adenosyl-L-methionine:dTDP-3-amino-3,4,6-trideoxy-D-glucoseN-methyltransferase (dTDP-D-desosamine-forming) (rxn14328), EC 2.1.1.-
   2 S-Adenosyl-L-methionine + dTDP-3-amino-3,4,6-trideoxy-D-glucose <=> 2 S-Adenosyl-homocysteine + dTDP-alpha-D-desosamine  (cytosol)

107. sirohydrochlorin ferrochelatase (rxn12221)
   Fe2+ + Sirohydrochlorin <=> 2 H+ + Siroheme  (cytosol)

108. aldose-1-epimerase (rxn08582), EC 5.1.3.3
   beta D-Galactose <=> Galactose  (cytosol)

109. ATP:kanamycin 3'-O-phosphotransferase (rxn01378), EC 2.7.1.95
   ATP + Kanamycin A => ADP + Kanamycin 3'-phosphate  (cytosol)

110. succinyl-CoA:3-hydroxy-3-methylglutarate CoA-transferase (rxn01503), EC 2.8.3.13
   Succinyl-CoA + Meglutol <=> Succinate + HMG-CoA  (cytosol)

111. O-Succinyl-L-homoserine succinate-lyase (adding cysteine) (rxn01816), EC 2.5.1.48, 4.2.99.9
   Succinate + Cystathionine <=> L-Cysteine + O-Succinyl-L-homoserine  (cytosol)

112. thiazole phosphate synthesis (xylulose 5-phosphate), yeast-specific (rxn09631)
   Glycine + H+ + L-Cysteine + D-Xylulose5-phosphate + O-Acetyl-L-homoserine => 3 H2O + CO2 + NH3 + Pyruvate + Acetate + GABA + 4-Methyl-5--2-phosphoethyl-thiazole  (cytosol)

113. O-Acetylhomoserine succinate-lyase (adding cysteine) (rxn03382), EC 2.5.1.48
   Selenocysteine + O-Acetylhomoserine <=> Acetate + H+ + Selenocystathionine  (cytosol)

114. Selenocystathionine Lysteine-lyase (deaminating) (rxn03374), EC 4.4.1.1
   H2O + Selenocystathionine <=> NH3 + 2-Oxobutyrate + Selenocysteine  (cytosol)

115. Pyrimidine-5'-nucleotide phosphoribo(deoxyribo)hydrolase (rxn01562), EC 3.2.2.10
   H2O + Pyrimidine 5'-nucleotide => 3 H+ + ribose-5-phosphate + Pyrimidine  (cytosol)

116. Pyrimidine-nucleoside:orthophosphate alpha-D-ribosyltransferase (rxn01650), EC 2.4.2.2
   Phosphate + N-D-Ribosylpyrimidine <=> Pyrimidine + Ribose 1-phosphate  (cytosol)

117. Purine nucleoside:orthophosphate ribosyltransferase (rxn01684), EC 2.4.2.1
   Phosphate + H+ + Nebularine <=> Purine + Ribose 1-phosphate  (cytosol)

118. NTP phosphohydrolase (rxn01666), EC 3.6.1.15
   H2O + NTP => Phosphate + H+ + NDP  (cytosol)

119. Shikimate:NADP+ 5-oxidoreductase (rxn01741), EC 1.1.1.25
   NADPH + H+ + 5-Dehydroshikimate => NADP + Shikimate  (cytosol)

120. 5alpha-cholestan-3-one:NADP+ delta7-oxidoreductase (rxn01901), EC 1.3.1.22
   NADPH + H+ + Cholestenone => NADP + 5alpha-Cholestan-3-one  (cytosol)

121. 2-Acyl-sn-glycero-3-phosphocholine acylhydrolase (rxn01982), EC 3.1.1.5
   H2O + 3-Lysolecithin => Carboxylic acid + H+ + Glycerophosphocholine  (cytosol)

122. 2-Propyn-1-al:NAD+ oxidoreductase (rxn02106), EC 1.2.1.3
   H2O + NAD + 2-Propyn-1-al => NADH + 2 H+ + Propynoate  (cytosol)

123. dTDPglucose 4-epimerase (rxn02138), EC 5.1.3.2
   dTDPglucose <=> dTDP-galactose  (cytosol)

124. 2-Acetolactate methylmutase (rxn02187), EC 5.4.99.3, 1.1.1.86
   2-Oxo-3-hydroxyisovalerate => ALCTT  (cytosol)

125. Galactosylglycerol galactohydrolase (rxn02581), EC 3.2.1.23
   H2O + Galactosylglycerol => Glycerol + Galactose  (cytosol)

126. Digalactosylceramide galactohydrolase (rxn02822), EC 3.2.1.22
   H2O + Digalactosylceramide => Galactose + Cerebroside  (cytosol)

127. N-Acetylmuramoyl-Ala amidohydrolase (rxn02875), EC 3.5.1.28
   H2O + N-Acetylmuramoyl-Ala <=> L-Alanine + N-Acetyl-D-muramoate  (cytosol)

128. N-Acetylmuramoyl-Ala amidohydrolase (rxn14346), EC 3.5.1.28
   H2O + N-Acetylmuramoyl-Ala <=> L-Alanine + N-Acetylmuramate  (cytosol)

129. O-Succinylbenzoyl-CoA 1,4-dihydroxy-2-naphthoate-lyase (rxn02898), EC 4.1.3.36
   Succinylbenzoyl-CoA => CoA + 1-4-Dihydroxy-2-naphthoate  (cytosol)

130. Trihexosylceramide N-acetylhexosaminohydrolase (rxn02922), EC 3.2.1.52
   H2O + Globoside => N-Acetyl-D-chondrosamine + Trihexosylceramide  (cytosol)

131. (S)-4-Amino-5-oxopentanoate:NADP+ 5-oxidoreductase (rxn02990), EC 1.2.1.41
   NADP + Phosphate + L-Glutamate1-semialdehyde <=> NADPH + L-Glutamyl 1-phosphate  (cytosol)

132. 1-(1-Alkenyl)-sn-glycero-3-phosphocholine acylhydrolase (rxn03102), EC 3.1.1.5
   H2O + 1-Alkenylglycerophosphocholine => H+ + Glycerophosphocholine + Alkenate  (cytosol)

133. ATP:L-methione S-adenosyltransferase (rxn03264), EC 2.5.1.6
   H2O + ATP + Selenomethionine <=> Phosphate + PPi + Se-Adenosylselenomethionine  (cytosol)

134. dTDP-6-deoxy-L-mannose:NADP+ 4-oxidoreductase (rxn03269), EC 1.1.1.133
   NADPH + H+ + GDP-4-oxo-L-rhamnose => NADP + GDP-L-rhamnose  (cytosol)

135. rxn03282, EC 1.1.1.1
   NAD + 5beta-Cholestane-3alpha,7alpha,26-triol <=> NADH + H+ + 3alpha,7alpha-Dihydroxy-5beta-cholestan-26-al  (cytosol)

136. 3alpha,7alpha-Dihydroxy-5beta-cholestan-26-al:NAD+ oxidoreductase (rxn03106), EC 1.2.1.3
   H2O + NAD + 3alpha,7alpha-Dihydroxy-5beta-cholestan-26-al => NADH + 2 H+ + 3alpha,7alpha-Dihydroxy-5beta-cholestanate  (cytosol)

137. Se-Adenosylselenohomocysteine hydrolase (rxn03378), EC 3.3.1.1
   H2O + Se-Adenosylselenohomocysteine <=> Adenosine + Selenohomocysteine  (cytosol)

138. Bilirubin beta-diglucuronide glucuronosohydrolase (rxn03387), EC 3.2.1.31
   2 H2O + 4 H+ + Bilirubin-bisglucuronoside => 2 Glucuronate + D-Urobilinogen  (cytosol)

139. Undecaprenyl-diphospho-N-acetylmuramoyl-(N-acetylglucosamine)- (rxn03409), EC 6.3.1.2
   ATP + NH3 + Undecaprenyl-diphospho-N-acetylmuramoyl--N-acetylglucosamine-L-ala-D-glu-meso-2-6-diaminopimeloyl-D-ala-D-ala => ADP + Phosphate + H+ + Undecaprenyl-diphospho-N-acetylmuramoyl-(N-acetylglucosamine)-L-alanyl-D-glutaminyl-meso-2,6-diaminopimeloyl-D-alanyl-D-alanine  (cytosol)

140. Gal-beta1->3GalNAc-beta1->4Gal-beta1->4Glc-beta1->1'Cer (rxn03462), EC 3.2.1.23
   H2O + GA1 => Galactose + GA2  (cytosol)

141. beta-D-Galactosyl-1,4-beta-D-glucosylceramide (rxn02495), EC 3.2.1.52
   H2O + GA2 => N-Acetyl-D-chondrosamine + LacCer  (cytosol)

142. rxn03548, EC 1.1.1.1
   trans-3-Chloro-2-propene-1-ol => 2 H+ + 3-Chloroallyl aldehyde  (cytosol)

143. ADPglucose:sn-glycerol-3-phosphate 2-beta-D-glucosyltransferase (rxn03553), EC 1.2.1.3
   H2O + 3-Chloroallyl aldehyde => 3 H+ + cis-3-Chloroacrylic acid  (cytosol)

144. rxn03549, EC 1.1.1.1
   cis-3-Chloro-2-propene-1-ol => 2 H+ + 3-Chloroallyl aldehyde  (cytosol)

145. 2-Hydroxy-5-methyl-cis,cis-muconic semialdehyde formylhydrolase (rxn03608), EC 3.7.1.9
   H2O + 2-Hydroxy-5-methyl-cis,cis-muconic semialdehyde => Formate + H+ + 2-Oxohex-trans-4-enoate  (cytosol)

146. Formyl-L-methionyl peptide amidohydrolase (rxn06947), EC 3.5.1.88
   H2O + Formyl-L-methionyl peptide <=> Formate + H+ + Methionyl peptide  (cytosol)

147. beta-D-Galactopyranosyl-(13)-N-acetyl-D-hexosamine:phosphate (rxn03634), EC 2.4.1.211
   Phosphate + H+ + Lacto-N-biose <=> N-Acetyl-D-glucosamine + D-Galactose 1-phosphate  (cytosol)

148. trans-hexaprenyltranstransferase (rxn03891), EC 2.5.1.30
   Isopentenyldiphosphate + all-trans-Hexaprenyl diphosphate => PPi + all-trans-Heptaprenyl diphosphate  (cytosol)

149. nitric oxide, NAD(P)H2:oxygen oxidoreductase (rxn03990), EC 1.14.12.17
   NADH + 2 O2 + 2 NO => NAD + H+ + 2 Nitrate  (cytosol)

150. nitric oxide, NADPH2:oxygen oxidoreductase (rxn03991), EC 1.14.12.17
   NADPH + 2 O2 + 2 NO => NADP + H+ + 2 Nitrate  (cytosol)

151. S-adenosyl-L-methionine:(E)-prop-1-ene-1,2,3-tricarboxylate (rxn04016), EC 2.1.1.144
   S-Adenosyl-L-methionine + trans-Aconitate => S-Adenosyl-homocysteine + (E)-3-(Methoxycarbonyl)pent-2-enedioate  (cytosol)

152. ferreirin:NADP+ oxidoreductase (rxn04418), EC 1.3.1.45
   NADPH + H+ + Dehydroferreirin <=> NADP + Ferreirin  (cytosol)

153. L-iditol:NAD+ 2-oxidoreductase (rxn04943), EC 1.1.1.14
   NADH + H+ + L-Sorbose => NAD + L-Iditol  (cytosol)

154. CoA:NADP+ oxidoreductase (rxn04960), EC 1.8.1.14
   NADPH + H+ + CoA-disulfide => NADP + 2 CoA  (cytosol)

155. di-trans,poly-cis-decaprenyl-diphosphate:isopentenyl-diphosphate (rxn05030), EC 2.5.1.31
   Isopentenyldiphosphate + all trans Decaprenyl diphosphate => PPi + Bactoprenyl diphosphate  (cytosol)

156. murein polymerizing transglycosylase 2 (three linked units) (rxn08958)
   Undecaprenyl-diphospho-N-acetylmuramoyl--N-acetylglucosamine-L-ala-D-glu-meso-2-6-diaminopimeloyl-D-ala-D-ala + two linked disacharide pentapeptide murein units (uncrosslinked, middle of chain) <=> Bactoprenyl diphosphate + three linked disacharide pentapeptide murein units (uncrosslinked, middle of chain)  (cytosol)

157. murein crosslinking transpeptidase 1A:(A2pm->D-ala) (periplasm) (rxn08889)
   three linked disacharide pentapeptide murein units (uncrosslinked, middle of chain) <=> 2 D-Alanine + three disacharide linked murein units (pentapeptide crosslinked tetrapeptide (A2pm->D-ala) tetrapeptide corsslinked tetrapeptide (A2pm->D-ala)) (middle of chain)  (cytosol)

158. murein D,D-carboxypeptidase (murein5px4p) (periplasm) (rxn08890), EC 3.4.16.4
   H2O + two disacharide linked murein units, pentapeptide crosslinked tetrapeptide (A2pm->D-ala) (middle of chain) <=> D-Alanine + two disacharide linked murein units, tetrapeptide corsslinked tetrapeptide (A2pm->D-ala) (middle of chain)  (cytosol)

159. murein D,D-carboxypeptidase (murein5px4px4p) (periplasm) (rxn08891), EC 3.4.16.4
   H2O + three disacharide linked murein units (pentapeptide crosslinked tetrapeptide (A2pm->D-ala) tetrapeptide corsslinked tetrapeptide (A2pm->D-ala)) (middle of chain) <=> D-Alanine + three disacharide linked murein units (tetrapeptide crosslinked tetrapeptide (A2pm->D-ala) & tetrapeptide corsslinked tetrapeptide (A2pm->D-ala)) (middle of chain)  (cytosol)

160. murein D,D-carboxypeptidase (murein5p5p) (periplasm) (rxn08892), EC 3.4.16.4
   H2O + two linked disacharide pentapeptide murein units (uncrosslinked, middle of chain) <=> D-Alanine + two linked disacharide pentapeptide and tetrapeptide murein units (uncrosslinked, middle of chain)  (cytosol)

161. murein D,D-carboxypeptidase (murein5p4p) (periplasm) (rxn08893), EC 3.4.16.4
   H2O + two linked disacharide pentapeptide and tetrapeptide murein units (uncrosslinked, middle of chain) <=> D-Alanine + two linked disacharide tetrapeptide murein units (uncrosslinked, middle of chain)  (cytosol)

162. murein D,D-carboxypeptidase (murein5p3p) (periplasm) (rxn08894), EC 3.4.16.4
   H2O + two linked disacharide pentapeptide and tripeptide murein units (uncrosslinked, middle of chain) <=> D-Alanine + two linked disacharide tetrapeptide and tripeptide murein units (uncrosslinked, middle of chain)  (cytosol)

163. murein L,D-carboxypeptidase (murein4p4p) (periplasm) (rxn08927), EC 3.4.17.13
   H2O + two linked disacharide tetrapeptide murein units (uncrosslinked, middle of chain) <=> D-Alanine + two linked disacharide tetrapeptide and tripeptide murein units (uncrosslinked, middle of chain)  (cytosol)

164. murein L,D-carboxypeptidase (murein4p3p) (periplasm) (rxn08929), EC 3.4.17.13
   H2O + two linked disacharide tetrapeptide and tripeptide murein units (uncrosslinked, middle of chain) <=> D-Alanine + two linked disacharide tripeptide murein units (uncrosslinked, middle of chain)  (cytosol)

165. murein D,D-endopeptidase (murein5px4p) (periplasm) (rxn08897)
   H2O + two disacharide linked murein units, pentapeptide crosslinked tetrapeptide (A2pm->D-ala) (middle of chain) <=> two linked disacharide pentapeptide and tetrapeptide murein units (uncrosslinked, middle of chain)  (cytosol)

166. 5'-ribonucleotide phosphohydrolase (rxn05050), EC 3.1.3.5
   H2O + 5'-Ribonucleotide => Phosphate + H+ + Ribonucleoside  (cytosol)

167. D-tryptophan:oxygen 2,3-oxidoreductase (decyclizing) (rxn05090), EC 1.13.11.52
   O2 + D-Tryptophan => N-Formyl-D-kynurenine  (cytosol)

168. FACOAL140(ISO) (rxn05247), EC 6.2.1.3
   ATP + CoA + H+ + fa1 => PPi + AMP + fa1coa  (cytosol)

169. G3POA_BS (rxn05269), EC 2.3.1.15
   Glycerol-3-phosphate + 0.1 Palmitoyl-CoA + 0.03 strcoa + 0.03 Myristoyl-CoA + 0.07 fa11coa + 0.17 fa12coa + 0.01 fa1coa + 0.2 fa3coa + 0.34 fa4coa + 0.05 fa6coa <=> CoA + 0.01 1ag3p_BS  (cytosol)

170. glycerol-3-phosphate O-acyltransferase (rxn10410), EC 2.3.1.15
   Glycerol-3-phosphate + 0.1 Palmitoyl-CoA + 0.03 strcoa + 0.03 Myristoyl-CoA + 0.07 Iso-C17:0 CoA + 0.17 Anteiso-C17:0 CoA + 0.01 Iso-C14:0 CoA + 0.2 Iso-C15:0 CoA + 0.34 Anteiso-C15:0 CoA + 0.05 Iso-C16:0 CoA <=> CoA + 0.01 1ag3p_BS  (cytosol)

171. isotetradecanoyl-glycerol-3-phosphate O-acyltransferase (rxn10207), EC 2.3.1.15
   Glycerol-3-phosphate + fa1coa => CoA + 1-isotetradecanoyl-sn-glycerol 3-phosphate  (cytosol)

172. isotetradecanoyl-1-acylglycerol-3-phosphate O-acyltransferase (rxn10216), EC 2.3.1.51
   fa1coa + 1-isotetradecanoyl-sn-glycerol 3-phosphate => CoA + 1,2-diisotetradecanoyl-sn-glycerol 3-phosphate  (cytosol)

173. FACOAL150(anteiso) (rxn05248), EC 6.2.1.3
   ATP + CoA + H+ + fa4 => PPi + AMP + fa4coa  (cytosol)

174. anteisopentadecanoyl-glycerol-3-phosphate O-acyltransferase (rxn10209), EC 2.3.1.15
   Glycerol-3-phosphate + fa4coa => CoA + 1-anteisopentadecanoyl-sn-glycerol 3-phosphate  (cytosol)

175. anteisopentadecanoyl-1-acylglycerol-3-phosphate O-acyltransferase (rxn10218), EC 2.3.1.51
   fa4coa + 1-anteisopentadecanoyl-sn-glycerol 3-phosphate => CoA + 1,2-dianteisopentadecanoyl-sn-glycerol 3-phosphate  (cytosol)

176. FACOAL150(ISO) (rxn05249), EC 6.2.1.3
   ATP + CoA + H+ + fa3 => PPi + AMP + fa3coa  (cytosol)

177. isopentadecanoyl-glycerol-3-phosphate O-acyltransferase (rxn10208), EC 2.3.1.15
   Glycerol-3-phosphate + fa3coa => CoA + 1-isopentadecanoyl-sn-glycerol 3-phosphate  (cytosol)

178. isopentadecanoyl-1-acylglycerol-3-phosphate O-acyltransferase (rxn10217), EC 2.3.1.51
   fa3coa + 1-isopentadecanoyl-sn-glycerol 3-phosphate => CoA + 1,2-diisopentadecanoyl-sn-glycerol 3-phosphate  (cytosol)

179. FACOAL160(ISO) (rxn05250), EC 6.2.1.3
   ATP + CoA + H+ + fa6 => PPi + AMP + fa6coa  (cytosol)

180. isohexadecanoyl-glycerol-3-phosphate O-acyltransferase (rxn10210), EC 2.3.1.15
   Glycerol-3-phosphate + fa6coa => CoA + 1-isohexadecanoyl-sn-glycerol 3-phosphate  (cytosol)

181. isohexadecanoyl-1-acylglycerol-3-phosphate O-acyltransferase (rxn10219), EC 2.3.1.51
   fa6coa + 1-isohexadecanoyl-sn-glycerol 3-phosphate => CoA + 1,2-diisohexadecanoyl-sn-glycerol 3-phosphate  (cytosol)

182. FACOAL170(anteiso) (rxn05251), EC 6.2.1.3
   ATP + CoA + H+ + fa12 => PPi + AMP + fa12coa  (cytosol)

183. anteisoheptadecanoyl-glycerol-3-phosphate O-acyltransferase (rxn10206), EC 2.3.1.15
   Glycerol-3-phosphate + fa12coa => CoA + 1-anteisoheptadecanoyl-sn-glycerol 3-phosphate  (cytosol)

184. anteisoheptadecanoyl-1-acylglycerol-3-phosphate O-acyltransferase (rxn10215), EC 2.3.1.51
   fa12coa + 1-anteisoheptadecanoyl-sn-glycerol 3-phosphate => CoA + 1,2-dianteisoheptadecanoyl-sn-glycerol 3-phosphate  (cytosol)

185. FACOAL170(ISO) (rxn05252), EC 6.2.1.3
   ATP + CoA + H+ + fa11 => PPi + AMP + fa11coa  (cytosol)

186. isoheptadecanoyl-glycerol-3-phosphate O-acyltransferase (rxn10205), EC 2.3.1.15
   Glycerol-3-phosphate + fa11coa => CoA + 1-isoheptadecanoyl-sn-glycerol 3-phosphate  (cytosol)

187. isoheptadecanoyl-1-acylglycerol-3-phosphate O-acyltransferase (rxn10214), EC 2.3.1.51
   fa11coa + 1-isoheptadecanoyl-sn-glycerol 3-phosphate => CoA + 1,2-diisoheptadecanoyl-sn-glycerol 3-phosphate  (cytosol)

188. tetradecanoyl-ACP:[acyl-carrier-protein] transferase (rxn05457), EC 2.3.1.1
   CoA + Myristoyl-ACP <=> Myristoyl-CoA + ACP  (cytosol)

189. myristoyl-glycerol-3-phosphate O-acyltransferase (rxn10203), EC 2.3.1.15
   Glycerol-3-phosphate + Myristoyl-CoA => CoA + 1-tetradecanoyl-sn-glycerol 3-phosphate  (cytosol)

190. 1-tetradecanoyl-sn-glycerol 3-phosphate O-acyltransferase (n-C14:0) (rxn08084), EC 2.3.1.51
   Myristoyl-ACP + 1-tetradecanoyl-sn-glycerol 3-phosphate => ACP + 1,2-ditetradecanoyl-sn-glycerol 3-phosphate  (cytosol)

191. 1-tetradec-7-enoyl-sn-glycerol 3-phosphate O-acyltransferase (n-C14:1) (rxn08085), EC 2.3.1.51
   Tetradecenoyl-ACP + 1-tetradec-7-enoyl-sn-glycerol 3-phosphate <=> ACP + 1,2-ditetradec-7-enoyl-sn-glycerol 3-phosphate  (cytosol)

192. 1-octadec-7-enoyl-sn-glycerol 3-phosphate O-acyltransferase (n-C18:1) (rxn08089), EC 2.3.1.51
   Octadecenoyl-ACP + 1-octadec-11-enoyl-sn-glycerol 3-phosphate <=> ACP + 1,2-dioctadec-11-enoyl-sn-glycerol 3-phosphate  (cytosol)